A KEGG organism pathway
Organism: Mytilus californianus (California mussel) (Eukaryotes > Animals > other Protostomes > Mollusks)
Genes are placed on KEGG's reference pathway by orthology. The organism may not use every step.

Genes
  127716405: polyubiquitin-C isoform X1 [K08770]
  127732905: polyubiquitin-C-like isoform X1 [K08770]
  127700422: ubiquitin-60S ribosomal protein L40 [K02927]
  127738767: ubiquitin-40S ribosomal protein S27a [K02977]
  127701758: ubiquitin-like modifier-activating enzyme 1 isoform X1 [K03178; EC 6.2.1.45]
  127737425: SUMO-activating enzyme subunit 1-like [K10684; EC 6.2.1.45]
  127701287: SUMO-activating enzyme subunit 2-like [K10685; EC 6.2.1.45]
  127729919: NEDD8-activating enzyme E1 catalytic subunit-like isoform X1 [K10686; EC 6.2.1.64]
  127734373: ubiquitin-like modifier-activating enzyme 6 [K10699; EC 6.2.1.45]
  127726193: ubiquitin-conjugating enzyme E2-17 kDa [K10573; EC 2.3.2.23]
  127700374: ubiquitin-conjugating enzyme E2 C-like [K06688; EC 2.3.2.23]
  127708741: ubiquitin-conjugating enzyme E2-17 kDa-like isoform X1 [K06689; EC 2.3.2.23]
  127709194: ubiquitin-conjugating enzyme E2-17 kDa-like isoform X1 [K06689; EC 2.3.2.23]
  127709258: ubiquitin-conjugating enzyme E2-17 kDa isoform X1 [K06689; EC 2.3.2.23]
  127712029: ubiquitin-conjugating enzyme E2 D2B-like [K06689; EC 2.3.2.23]
  127712030: uncharacterized protein LOC127712030 isoform X1 [K06689; EC 2.3.2.23]
  127712031: uncharacterized protein LOC127712031 isoform X1 [K06689; EC 2.3.2.23]
  127712032: ubiquitin-conjugating enzyme E2-17 kDa-like isoform X1 [K06689; EC 2.3.2.23]
  127712033: ubiquitin-conjugating enzyme E2-17 kDa-like [K06689; EC 2.3.2.23]
  127712034: uncharacterized protein LOC127712034 [K06689; EC 2.3.2.23]
  127712530: ubiquitin-conjugating enzyme E2-17 kDa-like isoform X1 [K06689; EC 2.3.2.23]
  127712900: putative ubiquitin-conjugating enzyme E2 D2-like protein [K06689; EC 2.3.2.23]
  127718917: ubiquitin-conjugating enzyme E2 E1-like [K20217; EC 2.3.2.23]
  127718028: NEDD8-conjugating enzyme UBE2F-like [K10687; EC 2.3.2.34]
  127713063: ubiquitin-conjugating enzyme E2 G1-like [K10575; EC 2.3.2.23]
  127717594: ubiquitin-conjugating enzyme E2 G2 [K04555; EC 2.3.2.23]
  127721082: ubiquitin-conjugating enzyme E2 H [K10576; EC 2.3.2.23]
  127709060: SUMO-conjugating enzyme UBC9-B isoform X1 [K10577]
  127725447: ubiquitin-conjugating enzyme E2 J1-like [K10578; EC 2.3.2.23]
  127720290: ubiquitin-conjugating enzyme E2 J2-like [K04554; EC 2.3.2.23]
  127714482: ubiquitin-conjugating enzyme E2-22 kDa-like [K04649; EC 2.3.2.23]
  127711386: ubiquitin-conjugating enzyme E2 L3-like [K04552; EC 2.3.2.23]
  127704737: NEDD8-conjugating enzyme Ubc12 [K10579; EC 2.3.2.34]
  127703118: ubiquitin-conjugating enzyme E2 N-like [K10580; EC 2.3.2.23]
  127701647: ubiquitin-conjugating enzyme E2 Q2-like [K10582; EC 2.3.2.23]
  127736051: ubiquitin-conjugating enzyme E2 Q2-like [K10582; EC 2.3.2.23]
  127734341: ubiquitin-conjugating enzyme E2 R2-like [K02207; EC 2.3.2.23]
  127710003: ubiquitin-conjugating enzyme E2 S-like [K10583; EC 2.3.2.23]
  127698960: ubiquitin-conjugating enzyme E2 U-like [K10584; EC 2.3.2.23]
  127712718: ubiquitin-conjugating enzyme E2 W-like isoform X1 [K10688; EC 2.3.2.23, 2.3.2.25]
  127728601: ubiquitin-conjugating enzyme E2 Z-like [K10585; EC 2.3.2.23]
  127738169: baculoviral IAP repeat-containing protein 6-like isoform X1 [K10586; EC 2.3.2.23]
  127715441: ubiquitin-protein ligase E3A-like [K10587; EC 2.3.2.26]
  127712662: ubiquitin-protein ligase E3B-like [K10588; EC 2.3.2.26]
  127726334: ubiquitin-protein ligase E3C-like [K10589; EC 2.3.2.26]
  127707405: E3 ubiquitin-protein ligase SMURF2-like [K04678; EC 2.3.2.26]
  127702713: NEDD4-like E3 ubiquitin-protein ligase WWP1 [K05633; EC 2.3.2.26]
  127737231: E3 ubiquitin-protein ligase TRIP12-like isoform X1 [K10590; EC 2.3.2.26]
  127732952: E3 ubiquitin-protein ligase NEDD4-like isoform X1 [K10591; EC 2.3.2.26]
  127703943: E3 ubiquitin-protein ligase HUWE1-like isoform X1 [K10592; EC 2.3.2.26]
  127723338: E3 ubiquitin-protein ligase UBR5-like isoform X1 [K10593; EC 2.3.2.26]
  127734359: probable E3 ubiquitin-protein ligase HERC1 isoform X1 [K10594; EC 2.3.2.26]
  127715249: E3 ubiquitin-protein ligase HERC2-like isoform X1 [K10595; EC 2.3.2.26]
  127709697: probable E3 ubiquitin-protein ligase HERC4 isoform X1 [K10615; EC 2.3.2.26]
  127710311: ubiquitin conjugation factor E4 A-like [K10596; EC 2.3.2.27]
  127719322: ubiquitin conjugation factor E4 B-like isoform X1 [K10597; EC 2.3.2.27]
  127708821: E3 ubiquitin-protein ligase CHIP-like [K09561; EC 2.3.2.27]
  127710883: RING-type E3 ubiquitin-protein ligase PPIL2-like [K10598; EC 5.2.1.8]
  127710443: pre-mRNA-processing factor 19-like [K10599; EC 2.3.2.27]
  127702998: E3 ubiquitin-protein ligase CBL-like isoform X1 [K04707; EC 2.3.2.27]
  127724703: E3 ubiquitin-protein ligase parkin-like [K04556; EC 2.3.2.31]
  127704729: E3 ubiquitin-protein ligase SIAH1-like [K04506; EC 2.3.2.27]
  127729226: E3 ubiquitin-protein ligase COP1-like [K10143; EC 2.3.2.27]
  127734010: RING finger and CHY zinc finger domain-containing protein 1-like isoform X1 [K10144; EC 2.3.2.27]
  127733838: E3 SUMO-protein ligase PIAS2-like isoform X1 [K16063; EC 2.3.2.-]
  127698946: E3 ubiquitin-protein ligase synoviolin B-like [K10601; EC 2.3.2.27]
  127738699: E3 ubiquitin-protein ligase FANCL-like isoform X1 [K10606; EC 2.3.2.27]
  127712719: E3 ubiquitin-protein ligase TRIM37-like isoform X1 [K10608; EC 2.3.2.27]
  127714159: E3 ubiquitin-protein ligase RBX1 [K03868; EC 2.3.2.32]
  127727852: cullin-1-like [K03347]
  127704158: S-phase kinase-associated protein 1-like isoform X1 [K03094]
  127704160: S-phase kinase-associated protein 1 [K03094]
  127735888: F-box/WD repeat-containing protein 1A-like [K03362]
  127716387: F-box/WD repeat-containing protein 7-like [K10260]
  127730587: cullin-2-like isoform X1 [K03870]
  127712724: elongin-C [K03872]
  127710638: elongin-B-like [K03873]
  127698264: cullin-3-A-like [K03869]
  127706168: kelch-like ECH-associated protein 1 [K10456]
  127739332: kelch-like protein 9 [K10447]
  127738395: cullin-4A-like [K10609]
  127705858: DNA damage-binding protein 1-like [K10610]
  127720648: DNA damage-binding protein 2-like isoform X1 [K10140]
  127724724: DNA excision repair protein ERCC-8-like [K10570]
  127733125: DET1 homolog [K10571]
  127737614: RING-box protein 2-like [K10611]
  127724183: cullin-5-like [K10612]
  127733641: anaphase-promoting complex subunit 11 [K03358]
  127729281: anaphase-promoting complex subunit 2-like [K03349]
  127698473: cell division cycle protein 20 homolog [K03363]
  127708385: cell division cycle protein 20 homolog [K03363]
  127727695: fizzy-related protein homolog [K03364]
  127698550: anaphase-promoting complex subunit 1-like isoform X1 [K03348]
  127717624: cell division cycle protein 27 homolog [K03350]
  127734925: anaphase-promoting complex subunit 4-like [K03351]
  127738006: cell division cycle protein 16 homolog [K03353]
  127711303: anaphase-promoting complex subunit 7-like isoform X1 [K03354]
  127733933: cell division cycle protein 23 homolog isoform X1 [K03355]
  127715226: anaphase-promoting complex subunit 10-like [K03357]
  127715492: anaphase-promoting complex subunit 15-like [K25228]

This pathway is Ubiquitin mediated proteolysis - Mytilus californianus (California mussel).
KEGG pathway mcaf04120
Class: Genetic Information Processing > Folding, sorting and degradation

Protein ubiquitination plays an important role in eukaryotic cellular processes. It mainly functions as a signal for 26S proteasome dependent protein degradation. The addition of ubiquitin to proteins being degraded is performed by a reaction cascade consisting of three enzymes, named E1 (ubiquitin activating enzyme), E2 (ubiquitin conjugating enzyme), and E3 (ubiquitin ligase). Each E3 has specificity to its substrate, or proteins to be targeted by ubiquitination. Many E3s are discovered in eukaryotes and they are classified into four types: HECT type, U-box type, single RING-finger type, and multi-subunit RING-finger type. Multi-subunit RING-finger E3s are exemplified by cullin-Rbx E3s and APC/C. They consist of a RING-finger-containing subunit (RBX1 or RBX2) that functions to bind E2s, a scaffold-like cullin molecule, adaptor proteins, and a target recognizing subunit that binds substrates.
